Protein neddylation in Fukomys damarensis

Class: Protein modification. Proteins placed by automatic annotation (unreviewed entries).

Other members. Genes: H920_18586 (A0A091CM98), H920_00980 (A0A091E4F4)
